Amino sugar and nucleotide sugar metabolism - Candidatus Kirkpatrickella diaphorinae
KEGG pathway kdp00520
Organism: Candidatus Kirkpatrickella diaphorinae (Prokaryotes > Bacteria > Alphaproteobacteria > Kirkpatrickella)
Genes are placed on KEGG's reference pathway by orthology. The organism may not use every step.
Class: Metabolism > Glycan biosynthesis and metabolism

[UDP-MurNAc biosynthesis, Fru-6P => UDP-MurNAc (module M00995, complete in this genome)]
1) D-Fructose 6-phosphate => D-Glucosamine 6-phosphate. L-Glutamine + D-Fructose 6-phosphate <=> L-Glutamate + D-Glucosamine 6-phosphate (R00768, EC 2.6.1.16). Catalysed by glutamine---fructose-6-phosphate transaminase (isomerizing): glmS (N5W20_03015).
2) D-Glucosamine 6-phosphate <=> alpha-D-Glucosamine 1-phosphate. alpha-D-Glucosamine 1-phosphate <=> D-Glucosamine 6-phosphate (R02060, EC 5.4.2.10). Catalysed by phosphoglucosamine mutase: glmM (N5W20_05145).
3) alpha-D-Glucosamine 1-phosphate => N-Acetyl-alpha-D-glucosamine 1-phosphate. Acetyl-CoA + alpha-D-Glucosamine 1-phosphate <=> CoA + N-Acetyl-alpha-D-glucosamine 1-phosphate (R05332, EC 2.3.1.157). Catalysed by bifunctional UDP-N-acetylglucosamine pyrophosphorylase / glucosamine-1-phosphate N-acetyltransferase: glmU (N5W20_03010).
4) N-Acetyl-alpha-D-glucosamine 1-phosphate => UDP-N-acetyl-alpha-D-glucosamine. UTP + N-Acetyl-alpha-D-glucosamine 1-phosphate <=> Diphosphate + UDP-N-acetyl-alpha-D-glucosamine (R00416, EC 2.7.7.23). Catalysed by bifunctional UDP-N-acetylglucosamine pyrophosphorylase / glucosamine-1-phosphate N-acetyltransferase: glmU.
5) UDP-N-acetyl-alpha-D-glucosamine => UDP-N-acetyl-3-(1-carboxyvinyl)-D-glucosamine. Phosphoenolpyruvate + UDP-N-acetyl-alpha-D-glucosamine <=> UDP-N-acetyl-3-(1-carboxyvinyl)-D-glucosamine + Orthophosphate (R00660, EC 2.5.1.7). Catalysed by UDP-N-acetylglucosamine 1-carboxyvinyltransferase: murA (N5W20_08420).
6) UDP-N-acetyl-3-(1-carboxyvinyl)-D-glucosamine => UDP-N-acetylmuramate. UDP-N-acetylmuramate + NAD+ <=> UDP-N-acetyl-3-(1-carboxyvinyl)-D-glucosamine + NADH + H+ (R03191, EC 1.3.1.98). Catalysed by UDP-N-acetylmuramate dehydrogenase: murB (N5W20_02045). Alternatively: UDP-N-acetylmuramate + NADP+ <=> UDP-N-acetyl-3-(1-carboxyvinyl)-D-glucosamine + NADPH + H+ (R03192, EC 1.3.1.98). Catalysed by UDP-N-acetylmuramate dehydrogenase: murB.

[UDP-Glc biosynthesis, Glc => UDP-Glc (module M00549, complete in this genome)]
1) alpha-D-Glucose => alpha-D-Glucose 6-phosphate. ATP + alpha-D-Glucose <=> ADP + alpha-D-Glucose 6-phosphate (R01786, EC 2.7.1.2). Catalysed by glucokinase: glk (N5W20_02880).
2) alpha-D-Glucose 6-phosphate <=> D-Glucose 1-phosphate. D-Glucose 1-phosphate <=> alpha-D-Glucose 6-phosphate (R00959, EC 5.4.2.2). Catalysed by phosphoglucomutase: pgm (N5W20_07125).
3) D-Glucose 1-phosphate <=> UDP-glucose. UTP + D-Glucose 1-phosphate <=> Diphosphate + UDP-glucose (R00289, EC 2.7.7.9). Catalysed by UTP--glucose-1-phosphate uridylyltransferase: galU (N5W20_02585).

[GDP-Man biosynthesis, Fru-6P => GDP-Man (module M01000, complete in this genome)]
1) D-Fructose 6-phosphate <=> D-Mannose 6-phosphate. D-Mannose 6-phosphate <=> D-Fructose 6-phosphate (R00772, EC 5.3.1.8). Catalysed by mannose-1-phosphate guanylyltransferase / mannose-6-phosphate isomerase: N5W20_07420.
2) D-Mannose 6-phosphate <=> D-Mannose 1-phosphate (R01818, EC 5.4.2.8). Catalysed by phosphomannomutase: N5W20_08130.
3) D-Mannose 1-phosphate <=> GDP-mannose. GTP + D-Mannose 1-phosphate <=> Diphosphate + GDP-mannose (R00885, EC 2.7.7.13). Catalysed by mannose-1-phosphate guanylyltransferase / mannose-6-phosphate isomerase: N5W20_07420.

[UDP-GlcA/GalA biosynthesis, UDP-Glc => UDP-GlcA => UDP-GalA (module M00999, complete in this genome)]
1) UDP-glucose => UDP-glucuronate. UDP-glucose + H2O + 2 NAD+ <=> UDP-glucuronate + 2 NADH + 2 H+ (R00286, EC 1.1.1.22). Catalysed by UDPglucose 6-dehydrogenase: N5W20_07375.
2) UDP-glucuronate <=> UDP-D-galacturonate (R01385, EC 5.1.3.6). Catalysed by UDP-glucuronate 4-epimerase: N5W20_00265.

[Further reactions]
- UDP-glucose <=> UDP-alpha-D-galactose (R00291, EC 5.1.3.2). Catalysed by UDP-glucose 4-epimerase: galE (N5W20_04770).
- alpha-D-Glucose 6-phosphate <=> beta-D-Fructose 6-phosphate (R02740, EC 5.3.1.9). Catalysed by transaldolase / glucose-6-phosphate isomerase: N5W20_05115.
- alpha-D-Glucose 6-phosphate <=> D-Fructose 6-phosphate (R13199, EC 5.3.1.9). Catalysed by transaldolase / glucose-6-phosphate isomerase: N5W20_05115.
- D-Fructose => D-Fructose 6-phosphate. ATP + D-Fructose <=> ADP + D-Fructose 6-phosphate (R00760, EC 2.7.1.4). Catalysed by fructokinase: N5W20_03965.

[Modules complete in this genome]
- UDP-Glc biosynthesis, Glc => UDP-Glc (M00549)
- UDP-GlcNAc biosynthesis, prokaryotes, Fru-6P => UDP-GlcNAc (M00909)
- UDP-MurNAc biosynthesis, Fru-6P => UDP-MurNAc (M00995)
- UDP-GlcA/GalA biosynthesis, UDP-Glc => UDP-GlcA => UDP-GalA (M00999)
- GDP-Man biosynthesis, Fru-6P => GDP-Man (M01000)
